A KEGG organism pathway
Organism: Akanthomyces muscarius (Eukaryotes > Fungi > Ascomycetes > Sordariomycetes)
Projected from a reference pathway through KEGG orthologs, so not all of it need apply to this organism.

Genes:
LMH87_002952: hypothetical protein [K03217]
LMH87_011171: hypothetical protein [K03106; EC 3.6.5.4]
LMH87_000161: hypothetical protein [K10956]
LMH87_005467: hypothetical protein [K09481]
LMH87_011513: hypothetical protein [K07342]
LMH87_006267: hypothetical protein [K12275]
LMH87_009003: uncharacterized protein [K09540]
LMH87_008977: uncharacterized protein [K09490; EC 5.6.1.10]
LMH87_010968: hypothetical protein [K09490; EC 5.6.1.10]
LMH87_005808: hypothetical protein [K03104]
LMH87_004504: hypothetical protein [K03108]
LMH87_006240: hypothetical protein [K03107]
LMH87_009040: uncharacterized protein [K03105]
LMH87_002277: hypothetical protein [K13431]
LMH87_008324: uncharacterized protein [K12272]
LMH87_004044: hypothetical protein [K01551; EC 7.3.2.7, 7.3.-.-]
LMH87_002763: hypothetical protein [K23387]
LMH87_011544: hypothetical protein [K23388]
LMH87_001097: hypothetical protein [K16365]
LMH87_003517: hypothetical protein [K22384]
LMH87_011573: hypothetical protein [K22386]
LMH87_003246: hypothetical protein [K27165]
LMH87_008206: uncharacterized protein [K12946; EC 3.4.-.-]
LMH87_012192: hypothetical protein [K12947; EC 3.4.-.-]
LMH87_001258: hypothetical protein [K13280; EC 3.4.21.89]
LMH87_011902: hypothetical protein [K13280; EC 3.4.21.89]
LMH87_010856: hypothetical protein [K09647; EC 3.4.21.-]
LMH87_010519: hypothetical protein [K09648; EC 3.4.21.-]

The pathway described above: Protein export - Akanthomyces muscarius
KEGG pathway amus03060
Class: Genetic Information Processing > Folding, sorting and degradation
